EMBL GEMs Anaerotignum neopropionicum DSM 3847: Murein Biosynthesis
Organism: Anaerotignum neopropionicum DSM 3847
12 reactions and 7 genes.
The model file names no subsystems; reactions are grouped by the subsystem or pathway that their identifiers have in BiGG, VMH, KEGG or MetaCyc, so a group may be only a fragment of its pathway.

- H2O + Two linked disacharide pentapeptide and tripeptide murein units (uncrosslinked, middle of chain) -> D-Alanine + Two linked disacharide tetrapeptide and tripeptide murein units (uncrosslinked, middle of chain) in the periplasm. Murein D,D-carboxypeptidase (murein5p3p) (periplasm) (EC 3.4.16.4), encoded by WP_066085876.1 or WP_083531912.1.
- H2O + Two linked disacharide tetrapeptide and tripeptide murein units (uncrosslinked, middle of chain) -> D-Alanine + Two linked disacharide tripeptide murein units (uncrosslinked, middle of chain) in the periplasm. Murein L,D-carboxypeptidase (murein4p3p) (periplasm) (EC 3.4.17.13), no gene assigned.
- 2 Undecaprenyl-diphospho-N-acetylmuramoyl-(N-acetylglucosamine)-L-ala-D-glu-meso-2,6-diaminopimeloyl-D-ala-D-ala [cytosol] -> 2 H+ [cytosol] + 2 Undecaprenyl diphosphate [cytosol] + Two linked disacharide pentapeptide murein units (uncrosslinked, middle of chain) [periplasm]. Murein polymerizing transglycosylase, encoded by WP_066086284.1 or WP_066088642.1 or (WP_066088642.1 and WP_066090193.1).
- Two linked disacharide pentapeptide murein units (uncrosslinked, middle of chain) -> D-Alanine + Two disacharide linked murein units, pentapeptide crosslinked tetrapeptide (A2pm->D-ala) (middle of chain) in the periplasm. Murein crosslinking transpeptidase 1A:(A2pm->D-ala) (periplasm), encoded by WP_066083487.1 or WP_066088642.1 or WP_083531943.1.
- H2O + Two disacharide linked murein units, pentapeptide crosslinked tetrapeptide (A2pm->D-ala) (middle of chain) -> D-Alanine + Two disacharide linked murein units, tetrapeptide corsslinked tetrapeptide (A2pm->D-ala) (middle of chain) in the periplasm. Murein D,D-carboxypeptidase (murein5px4p) (periplasm) (EC 3.4.16.4), encoded by WP_066085876.1 or WP_083531912.1.
- Two linked disacharide pentapeptide murein units (uncrosslinked, middle of chain) -> D-Alanyl-D-alanine + Two disacharide linked murein units, pentapeptide corsslinked tripeptide (A2pm->A2pm) (middle of chain) in the periplasm. Murein crosslinking transpeptidase 1B:(A2pm->A2pm) (periplasm), encoded by WP_066088642.1 or WP_083531943.1.
- H2O + Two linked disacharide pentapeptide murein units (uncrosslinked, middle of chain) -> D-Alanine + Two linked disacharide pentapeptide and tetrapeptide murein units (uncrosslinked, middle of chain) in the periplasm. Murein D,D-carboxypeptidase (murein5p5p) (periplasm) (EC 3.4.16.4), encoded by WP_066085876.1 or WP_083531912.1.
- H2O + Two linked disacharide pentapeptide and tetrapeptide murein units (uncrosslinked, middle of chain) -> D-Alanine + Two linked disacharide tetrapeptide murein units (uncrosslinked, middle of chain) in the periplasm. Murein D,D-carboxypeptidase (murein5p4p) (periplasm) (EC 3.4.16.4), encoded by WP_066085876.1 or WP_083531912.1.
- H2O + Two linked disacharide tetrapeptide murein units (uncrosslinked, middle of chain) -> D-Alanine + Two linked disacharide tetrapeptide and tripeptide murein units (uncrosslinked, middle of chain) in the periplasm. Murein L,D-carboxypeptidase (murein4p4p) (periplasm) (EC 3.4.17.13), no gene assigned.
- Undecaprenyl-diphospho-N-acetylmuramoyl-(N-acetylglucosamine)-L-ala-D-glu-meso-2,6-diaminopimeloyl-D-ala-D-ala [cytosol] + Two linked disacharide pentapeptide murein units (uncrosslinked, middle of chain) [periplasm] -> H+ [cytosol] + Undecaprenyl diphosphate [cytosol] + Three linked disacharide pentapeptide murein units (uncrosslinked, middle of chain) [periplasm]. Murein polymerizing transglycosylase 2 (three linked units), encoded by WP_066088642.1 or (WP_066088642.1 and WP_066090193.1).
- Three linked disacharide pentapeptide murein units (uncrosslinked, middle of chain) -> 2 D-Alanine + Three disacharide linked murein units (pentapeptide crosslinked tetrapeptide (A2pm->D-ala) tetrapeptide corsslinked tetrapeptide (A2pm->D-ala)) (middle of chain) in the periplasm. Murein crosslinking transpeptidase 1A:(A2pm->D-ala) (periplasm), encoded by WP_066083487.1 or WP_066088642.1 or WP_083531943.1.
- H2O + Three disacharide linked murein units (pentapeptide crosslinked tetrapeptide (A2pm->D-ala) tetrapeptide corsslinked tetrapeptide (A2pm->D-ala)) (middle of chain) -> D-Alanine + Three disacharide linked murein units (tetrapeptide crosslinked tetrapeptide (A2pm->D-ala) & tetrapeptide corsslinked tetrapeptide (A2pm->D-ala)) (middle of chain) in the periplasm. Murein D,D-carboxypeptidase (murein5px4px4p) (periplasm) (EC 3.4.16.4), encoded by WP_066085876.1 or WP_083531912.1.

Genes: WP_066083487.1, WP_066088642.1, WP_083531943.1, WP_066085876.1, WP_083531912.1, WP_066086284.1, WP_066090193.1